Organism: Brassica oleracea
Source: PlantRegMap
Method: promoter motif matches that lie in conserved elements or pass the FunTFBS conservation filter

Targets with a functional binding site (FunTFBS) (64):
LOC106342229, LOC106318390, LOC106327680, LOC106298322, LOC106340935, LOC106337958, LOC106296467, LOC106306827, LOC106308348, LOC106294887, LOC106305961, LOC106335116, LOC106332953, LOC106302241, LOC106323467, LOC106298856, LOC106307081, LOC106332966, LOC106317189, LOC106312349, LOC106340819, LOC106325068, LOC106294140, LOC106327367, LOC106325740,
LOC106325872, LOC106319223, LOC106325438, LOC106312146, LOC106320303, LOC106306984, LOC106296512, LOC106319139, LOC106316046, LOC106342974, LOC106293439, LOC106304697, LOC106306700, LOC106293822, LOC106315683, LOC106322682, LOC106340996, LOC106306577, LOC106337346, LOC106317635, LOC106332688, LOC106313219, LOC106296750, LOC106327294, LOC106293801,
LOC106335210, LOC106292793, LOC106337174, LOC106315670, LOC106293227, LOC106316805, LOC106320563, LOC106322542, LOC106326196, LOC106316387, LOC106336042, LOC106336555, LOC106312590, LOC106331395

Targets with a motif in a conserved element (203):
LOC106302110 LOC106332640 LOC106312169 LOC106326378 LOC106311850 LOC106293016 LOC106330943 LOC106318596 LOC106310856 LOC106311113 LOC106341710 LOC106295053 LOC106302265 LOC106338502 LOC106312465 LOC106322796 LOC106325112 LOC106307189 LOC106297656 LOC106312011 LOC106311764 LOC106298579 LOC106315711 LOC106317743 LOC106296636
LOC106334619 LOC106343799 LOC106308418 TRNAS-GCU LOC106344025 LOC106303707 LOC106329448 LOC106338465 LOC106316135 TRNAY-GUA LOC106345027 LOC106309267 LOC106318963 LOC106315798 LOC106340629 LOC106337977 LOC106318530 LOC106341096 LOC106312539 LOC106342950 LOC106317805 LOC106320972 LOC106294640 LOC106321068 LOC106294510
LOC106300384 LOC106312811 LOC106310521 LOC106309846 LOC106303554 LOC106338181 LOC106332949 LOC106342281 LOC106342158 LOC106313390 LOC106344024 LOC106323122 LOC106332912 LOC106320971 LOC106307176 LOC106320154 LOC106293362 LOC106324953 LOC106316798 LOC106319292 LOC106312612 LOC106318643 TRNAF-GAA LOC106336418 LOC106332712
LOC106332916 LOC106328391 LOC106309452 LOC106307279 LOC106323910 LOC106335397 LOC106302063 LOC106295037 LOC106312628 LOC106301807 LOC106319275 LOC106305730 LOC106295692 LOC106343055 LOC106326910 LOC106340568 LOC106317623 LOC106328171 LOC106315123 LOC106319784 LOC106308369 LOC106302223 LOC106319573 LOC106322863 LOC106309680
LOC106309702 LOC106339955 LOC106324176 LOC106295196 LOC106339307 LOC106315608 LOC106320407 LOC106302748 LOC106312160 LOC106307856 LOC106342207 LOC106313835 LOC106298360 LOC106310949 LOC106297752 LOC106296662 LOC106296178 LOC106332185 LOC106345000 LOC106299951 LOC106324830 LOC106299702 LOC106337464 LOC106300059 LOC106317798
LOC106333146 LOC106315848 LOC106311704 LOC106309924 LOC106310233 LOC106319005 LOC106299122 LOC106311275 LOC106334238 LOC106324959 LOC106302290 LOC106329452 LOC106344429 LOC106316810 LOC106321224 LOC106304970 LOC106304855 LOC106317673 LOC106330216 LOC106333344 LOC106341896 LOC106313906 LOC106305478 LOC106307312 LOC106296969
LOC106341899 LOC106344949 LOC106325261 LOC106317852 LOC106324961 LOC106304815 LOC106305194 LOC106313162 LOC106318276 LOC106315442 LOC106311234 LOC106304563 LOC106322660 LOC106320659 LOC106330652 LOC106296508 LOC106301927 LOC106322697 LOC106316163 LOC106313844 LOC106327786 LOC106338180 LOC106301613 LOC106339024 LOC106307957
LOC106335886 LOC106293454 LOC106330535 LOC106308416 LOC106319054 LOC106313406 LOC106323826 LOC106311238 TRNAL-AAG LOC106318851 LOC106310868 LOC106316657 LOC106320160 LOC106307325 LOC106334351 LOC106301063 LOC106344472 LOC106311480 LOC106332882 LOC106322406 LOC106334099 LOC106310070 LOC106337473 LOC106328809 LOC106325088
LOC106304190 LOC106337141 LOC106297869

Regulon: LOC106322738 targets
Product: transcription factor TGA5
